Protein homeostasis > ubiquitin-proteasome system > ubiquitin-fold protein deconjugation > ubiquitin deconjugation > UBP deubiquitinase activities > deubiquitinase (UBP26)
Sequoiadendron giganteum, MapMan bin assignment (PLAZA 5.0)

Identifier: 19.2.3.1.1.11
Parent bin: Protein homeostasis > ubiquitin-proteasome system > ubiquitin-fold protein deconjugation > ubiquitin deconjugation > UBP deubiquitinase activities

Genes assigned to this bin (1):
- SEGI_37293
